FAD biosynthesis in Desulfofarcimen acetoxidans DSM 771

Class: Cofactor biosynthesis. Proteins placed by automatic annotation (unreviewed entries).

Sub-pathway: FAD from FMN
Step 1 of 1: FAD synthase (EC 2.7.7.2); riboflavin kinase (EC 2.7.1.26). Genes: Dtox_3184 (C8W4P0)
  FMN + ATP + H(+) = FAD + diphosphate [RHEA:17237]
  riboflavin + ATP = FMN + ADP + H(+) [RHEA:14357]
